Exchange and demand reactions in unclassified Bacteroidales (metagenomic species pangenome msp_0987)
Subsystem of Gut microbiome atlas model msp_0987, a genome-scale metabolic model of unclassified Bacteroidales (metagenomic species pangenome msp_0987). It holds 132 reactions.

Boundary reactions, boundary, both ways: Cl-; Cu2+; Mg; Ca2+; H2O; H2; Fe2+; fe3; L-Alanine; L-Arginine; L-Asparagine; L-Aspartate; L-Cysteine; L-Glutamate; L-Glutamine; L-Histidine; L-Isoleucine; L-Leucine; L-Lysine; L-Methionine; L-Phenylalanine; L-Threonine; L-Tryptophan; L-Tyrosine; L-Valine; Glycine; L-Proline; Mn2+; Co2+; Folate; H+; Zn2+; L-Serine.
Boundary reactions, boundary, closed by default: Sulfate; NH3; Nitrite; O2; H2S; Amylotriose; BIOT; Cytidine; Cytosine; D-Alanine; Deoxyguanosine; Deoxyinosine; Deoxyuridine; D-Serine; Glycerol; GSH; Guanine; Homocysteine; L-Inositol; Ornithine; PPi; XAN; 5'-Deoxyadenosine; BET; Calomide; Carnosine; Cbl; Citrate; Cys-Gly; Glycolaldehyde; Maltohexaose; Methanol; N-Acetyl-D-glucosamine; Putrescine; Sorbitol; Spermidine; Taurine; Thiamin; TRHL; Adenine; Nicotinamide; 4-Hydroxybenzoate; D-Glutamate; Nitrate; N-Acetyl-D-mannosamine; Siroheme; Ubiquinone-8; ABEE; Nicotinamide ribonucleotide; Oxalate; L-Fucose; Arabinan; Linolenate; Amylose; Linoleate; Melitose; H2O2; NO; Sulfite.
Boundary reactions, boundary, leaves the system: Biomass; Butyrate; D-Lactate; Formate; Propionate; CO2; Acetate; Succinate; Acetaldehyde; Choline; Acetoacetate; Fumarate; indol; Isovaleric acid.
Boundary reactions, boundary, enters the system: Phosphate; D-Glucose; Adenosine; AMP; Deoxyadenosine; Deoxycytidine; D-Ribose; Heme; HYXN; Inosine; LACT; L-Arabinose; Maltose; Niacin; Pyridoxal; Riboflavin; Sucrose; Thyminose; Uracil; Uridine; PAN; D-Fructose; D-Mannose; beta D-Galactose; Starch; Melibiose.